# Vesicle trafficking > post-Golgi trafficking > vesicle tethering > RAB-GTPase membrane association > RAB-GDI displacement factor (GDF) activities > A-class Rab-GDF protein

Organism: Cucumis sativus L.
Source: MapMan bin assignment (PLAZA 5.0)

Genes assigned to this bin (1):
- CsaV3_3G034560

Identifier: 22.3.4.4.3.1
Parent bin: Vesicle trafficking > post-Golgi trafficking > vesicle tethering > RAB-GTPase membrane association > RAB-GDI displacement factor (GDF) activities
